Type II secretion/Type IV pili in Richelia sinica FACHB-800 FACHB 800

Genome GCF_019056575.1 (Cyanobacteriota); 13 of 27 orthologous groups present.

- FimT, Type IV pilus assembly protein FimT or FimU (COG4970): B6N60_RS22415 (WP_190606464.1, 215 aa)
- GspE, Type II secretion system/type IV pilus assembly ATPase GspE/PulE/PilB (COG2804): B6N60_RS04740 (WP_190604065.1, 546 aa), B6N60_RS14565 (WP_190601385.1, 670 aa), B6N60_RS22980 (WP_190602053.1, 545 aa)
- GspF, Type II secretion system/type IV pilus membrane platform protein GspF/PulF/PilC (COG1459): B6N60_RS14555 (WP_190601383.1, 407 aa)
- GspL, Type II secretion system/type IV pilus alignment protein GspL/PulL/PilM (COG4972): B6N60_RS17590 (WP_190603518.1, 368 aa)
- GspM, Type II secretion system/type IV pilus alignment protein GspM/PulM/PilN (COG3166): B6N60_RS17585 (WP_190603375.1, 263 aa)
- GspO, Type II secretion system/type IV prepilin peptidase GspO/PulO/PilD (COG1989): B6N60_RS04355 (WP_190604204.1, 273 aa)
- GspO, Type II secretion system/type IV prepilin peptidase GspO/PulO/PilD (COG2165): B6N60_RS22405 (WP_190606467.1, 243 aa), B6N60_RS22425 (WP_190606460.1, 188 aa)
- ComE, Type II secretion system/DNA uptake membrane channel ComE/HofQ (COG4796): B6N60_RS17575 (WP_190603371.1, 806 aa)
- PulJ, Type II secretion system protein PulJ/XcpW (COG4795): B6N60_RS22410 (WP_190606466.1, 347 aa)
- PilO, Type II secretion system/type IV pilus alignment protein PilO (COG3167): B6N60_RS17580 (WP_190603373.1, 265 aa)
- PilF, Type IV pilus assembly pilotin PilF, contains TPR repeats (COG3063): B6N60_RS02480 (WP_190601051.1, 241 aa), B6N60_RS08895 (WP_190603552.1, 315 aa), B6N60_RS16845 (WP_190602416.1, 302 aa)
- PilJ, PilJ domain of type IV pilus chemoreceptor PilJ (COG6004): B6N60_RS15825 (WP_190605545.1, 521 aa)
- PilT, Type IV pilus retraction ATPase PilT/PilU (COG2805): B6N60_RS13145 (WP_190607363.1, 429 aa), B6N60_RS14560 (WP_190601384.1, 373 aa)
Not found in this genome: EpsS (COG6003), GspC (COG3031), GspD (COG1450), GspN (COG6001), GspS (COG6002), FimV (COG3170), PilA (COG4969), PilE (COG4968), PilV (COG4967), PilW (COG4966), PilX (COG4726), PilY1 (COG3419), PilX2 (COG6006), PilY2 (COG6005)
